Organism: Lactuca sativa
Source: MapMan bin assignment (PLAZA 5.0)

Recombinase (1):
Lsat_1_v5_gn_7_66001

DMC1-recruitment protein (1):
Lsat_1_v5_gn_5_149520

RAD51c-XRCC3 accessory DSB repair heterodimer (2):
Lsat_1_v5_gn_7_9580, Lsat_1_v5_gn_8_66820

RPA presynaptic filament assembly factor complex (9):
Lsat_1_v5_gn_1_14461 Lsat_1_v5_gn_5_58221 Lsat_1_v5_gn_3_26761 Lsat_1_v5_gn_5_141780 Lsat_1_v5_gn_8_77441 Lsat_1_v5_gn_3_26741 Lsat_1_v5_gn_8_67780 Lsat_1_v5_gn_1_95140 Lsat_1_v5_gn_5_58641

HOP2-MND1 presynaptic filament stabilization complex (3):
Lsat_1_v5_gn_8_38900, Lsat_1_v5_gn_5_146261, Lsat_1_v5_gn_1_67520

MapMan bin: Cell cycle organisation > mitosis and meiosis > meiotic recombination > DNA strand exchange
Identifier: 13.3.5.4
Parent bin: Cell cycle organisation > mitosis and meiosis > meiotic recombination
Child terms with annotated genes: Cell cycle organisation > mitosis and meiosis > meiotic recombination > DNA strand exchange > recombinase (DMC1) (1); Cell cycle organisation > mitosis and meiosis > meiotic recombination > DNA strand exchange > DMC1-recruitment protein (BRCA2) (1); Cell cycle organisation > mitosis and meiosis > meiotic recombination > DNA strand exchange > RAD51c-XRCC3 accessory DSB repair heterodimer (2); Cell cycle organisation > mitosis and meiosis > meiotic recombination > DNA strand exchange > RPA presynaptic filament assembly factor complex (9); Cell cycle organisation > mitosis and meiosis > meiotic recombination > DNA strand exchange > HOP2-MND1 presynaptic filament stabilization complex (3)
